One subsystem of EMBL GEMs Aurantimonas manganoxydans SI85 9A1, a genome-scale metabolic model of Aurantimonas manganoxydans SI85 9A1: 101 reactions and 92 genes.
The model file names no subsystems; reactions are grouped by the subsystem or pathway that their identifiers have in BiGG, VMH, KEGG or MetaCyc, so a group may be only a fragment of its pathway.

- (S)-Propane-1,2-diol [extracellular space] <=> (S)-Propane-1,2-diol [cytosol]. S-Propane-1,2-diol facilitated transport, no gene assigned.
- H+ + NADH + 2-Dehydro-D-gluconate => D-Gluconate + NAD+ in the cytosol. 2-dehydro-D-gluconate reductase (NADH), encoded by WP_009208454.1.
- 5-Dehydro-D-gluconate + H+ + NADPH <=> D-Gluconate + NADP+ in the cytosol. 5-dehydro-D-gluconate reductase (EC 1.1.1.69), encoded by WP_009210402.1.
- ATP + D-Gluconate => 6-Phospho-D-gluconate + ADP + H+ in the cytosol. Gluconokinase (EC 2.7.1.12), encoded by WP_009211380.1.
- H+ + NADPH + 2-Dehydro-D-gluconate => D-Gluconate + NADP+ in the cytosol. 2-dehydro-D-gluconate reductase (NADPH) (EC 1.1.1.215), encoded by WP_009208454.1.
- D-Ribulose 5-phosphate <=> D-Arabinose 5-phosphate in the cytosol. Arabinose-5-phosphate isomerase (EC 5.3.1.13), encoded by WP_009208666.1.
- ATP + CoA + Propionate (n-C3:0) => ADP + Phosphate + Propanoyl-CoA in the cytosol. Acetate-CoA ligase (ADP-forming) (EC 6.2.1.13), encoded by WP_009211391.1.
- H2O + Oxaloacetate + Propanoyl-CoA => 2-Methylcitrate + CoA + H+ in the cytosol. 2-methylcitrate synthase (EC 2.3.3.5), no gene assigned.
- 2-Methylcitrate => Cis-2-Methylaconitate + H2O in the cytosol. 2-methylcitrate dehydratase (EC 4.2.1.79), no gene assigned.
- Cis-2-Methylaconitate + H2O <=> Methylisocitrate in the cytosol. 2-methylisocitrate dehydratase (EC 4.2.1.99), encoded by WP_009207914.1.
- Methylisocitrate <=> Pyruvate + Succinate in the cytosol. Methylisocitrate lyase (EC 4.1.3.30), encoded by WP_009209216.1.
- 2-Dehydro-3-deoxy-D-galactonate 6-phosphate <=> Glyceraldehyde 3-phosphate + Pyruvate in the cytosol. 2-dehydro-3-deoxy-6-phosphogalactonate aldolase (EC 4.1.2.55), encoded by WP_009209868.1.
- Succinyl-CoA + 3-Methylbutanoic acid <=> Succinate + Isovaleryl-CoA in the cytosol. 3-oxoacid CoA-transferase (Succinyl-CoA: 3-methylbutanoate), encoded by WP_009210639.1.
- 4-Methyl-2-oxopentanoate + CoA + Ferredoxin (oxidized form 4:2) <=> CO2 + H+ + Isovaleryl-CoA + Ferredoxin (reduced form 4:2) in the cytosol. 4-methyl-2-oxopentaoate dehydrogenase (ferredoxin), no gene assigned.
- 2-Oxobutanoate + CoA + Ferredoxin (oxidized form 4:2) <=> CO2 + H+ + Propanoyl-CoA + Ferredoxin (reduced form 4:2) in the cytosol. Pyruvate synthase, no gene assigned.
- N-Acetylneuraminate => N-Acetyl-D-mannosamine + Pyruvate in the cytosol. N-Acetylneuraminate lyase (EC 4.1.3.3), encoded by WP_009208194.1.
- Methanol + NAD+ <=> Formaldehyde + H+ + NADH in the cytosol. Alcohol dehydrogenase (methanol) (EC 1.1.1.244), encoded by WP_009208462.1.
- D-Glyceraldehyde + H+ + NADH <=> Glycerol + NAD+ in the cytosol. Alcohol dehydrogenase (glycerol) (EC 1.1.1.72), encoded by WP_009211218.1 or WP_009211254.1.
- ATP + Glycerol => ADP + Glycerol 3-phosphate + H+ in the cytosol. Glycerol kinase (EC 2.7.1.30), encoded by WP_009208991.1.
- Glycerol 3-phosphate + NADP+ <=> Dihydroxyacetone phosphate + H+ + NADPH in the cytosol. Glycerol-3-phosphate dehydrogenase (NADP) (EC 1.1.1.94), encoded by WP_009211452.1.
- NAD+ + Butanol <=> Butanal + H+ + NADH in the cytosol. Alcohol dehydrogenase (butanol) (EC 1.1.1, 1.1.1.-), encoded by WP_009211218.1.
- Butanal + H2O + NAD+ => Butyrate (n-C4:0) + 2 H+ + NADH in the cytosol. Aldehyde dehydrogenase (butanal, NAD), encoded by WP_009208396.1.
- H2O + NAD+ + Phenylacetaldehyde <=> 2 H+ + NADH + Phenylacetic acid in the cytosol. Aldehyde dehydrogenase (phenylacetaldehyde, NAD) (EC 1.2.1.5), encoded by WP_040324943.1.
- D-Altronate => 2-Dehydro-3-deoxy-D-gluconate + H2O in the cytosol. Altronate hydrolase (EC 4.2.1.7), encoded by WP_040324915.1.
- 2-Dehydro-3-deoxy-D-gluconate + ATP => 2-Dehydro-3-deoxy-D-gluconate 6-phosphate + ADP + H+ in the cytosol. 2-dehydro-3-deoxygluconokinase (EC 2.7.1.45), encoded by WP_009207950.1.
- D Arabinose <=> D-Ribulose in the cytosol. L-fucose isomerase (EC 5.3.1.3), encoded by WP_040325980.1.
- H2O + Cyclic diguanosine monophosphate => H+ + 5-Phosphoguanylyl(3->5)guanosine in the cytosol. 3,5-cyclic-nucleotide phosphodiesterase, encoded by WP_009208012.1 or WP_009208643.1 or WP_009209075.1 or WP_009210021.1 or WP_009211103.1 or WP_081451398.1.
- Cytidine + H2O => Cytosine + D-Ribose in the cytosol. Cytidine hydrolase (EC 3.2.2.8), encoded by WP_040324963.1.
- ATP + D-Ribose => ADP + H+ + Alpha-D-Ribose 5-phosphate in the cytosol. Ribokinase (EC 2.7.1.15), encoded by WP_009208155.1.
- Alpha-D-Ribose 1-phosphate <=> Alpha-D-Ribose 5-phosphate in the cytosol. Phosphopentomutase (EC 5.4.2, 5.4.2.2, 5.4.2.7), encoded by WP_009208319.1 or WP_040326135.1.
- 2,4-Dihydroxyhept-2-enedioate => Pyruvate + Succinic semialdehyde in the cytosol. 2,4-dihydroxyhept-2-ene-1,7-dioic acid aldolase (EC 4.1.2.52), encoded by WP_009208832.1.
- H2O + Sucrose 6-phosphate => D-Fructose + D-Glucose 6-phosphate in the cytosol. Beta-fructofuranosidase (EC 3.2.1.26), no gene assigned.
- ATP + D-Fructose => ADP + D-Fructose 6-phosphate + H+ in the cytosol. Hexokinase (D-fructose:ATP) (EC 2.7.1.4), encoded by WP_009208143.1 or WP_009208572.1.
- D-Mannose 6-phosphate <=> D-Fructose 6-phosphate in the cytosol. Mannose-6-phosphate isomerase (EC 5.3.1.8), encoded by WP_009208427.1.
- NAD+ + D-Sorbitol 6-phosphate <=> D-Fructose 6-phosphate + H+ + NADH in the cytosol. Sorbitol-6-phosphate dehydrogenase (EC 1.1.1.140), encoded by WP_040325786.1.
- D-Glucose <=> D-Fructose in the cytosol. Xylose isomerase (EC 5.3.1.5), encoded by WP_009208137.1.
- D-Glucose 1-phosphate <=> D-Glucose 6-phosphate in the cytosol. Phosphoglucomutase (EC 5.4.2.5), encoded by WP_009210603.1.
- D-Glucose 6-phosphate + UDPglucose => H+ + Alpha,alpha'-Trehalose 6-phosphate + UDP in the cytosol. Alpha,alpha-trehalose-phosphate synthase (UDP-forming) (EC 2.4.1.15), encoded by WP_009211226.1.
- H2O + Alpha,alpha'-Trehalose 6-phosphate => D-Glucose 6-phosphate + D-Glucose in the cytosol. Trehalose-6-phosphate hydrolase (EC 3.2.1.93), encoded by WP_009210823.1.
- H2O + Alpha,alpha'-Trehalose 6-phosphate => Phosphate + Trehalose in the cytosol. Trehalose-phosphatase (EC 3.1.3.12), encoded by WP_009211225.1.
- Trehalose <=> Maltose in the cytosol. Maltose trehalose isomerase (EC 5.4.99.16), encoded by WP_009210822.1.
- Maltose + Maltotriose => D-Glucose + Maltotetraose in the cytosol. Amylomaltase (maltotriose) (EC 2.4.1.25), encoded by WP_009210812.1.
- Maltose + Maltotetraose => D-Glucose + Maltopentaose in the cytosol. Amylomaltase (maltotetraose) (EC 2.4.1.25), encoded by WP_009210812.1.
- Maltose + Maltopentaose => D-Glucose + Maltohexaose in the cytosol. Amylomaltase (maltopentaose) (EC 2.4.1.25), encoded by WP_009210812.1.
- Maltose + Maltohexaose => D-Glucose + Maltoheptaose in the cytosol. Amylomaltase (maltohexaose) (EC 2.4.1.25), encoded by WP_009210812.1.
- Maltoheptaose + Phosphate <=> D-Glucose 1-phosphate + Maltohexaose in the cytosol. Maltodextrin phosphorylase (maltoheptaose) (EC 2.4.1.1), no gene assigned.
- Maltohexaose => Maltotetraosyltrehalose in the cytosol. Maltooligosyltrehalose synthase (maltohexaose), encoded by WP_009210811.1.
- H2O + Maltotetraosyltrehalose => Maltotetraose + Trehalose in the cytosol. Maltooligosyltrehalose trehalohydrolase (maltotetraosyltrehalose), encoded by WP_009210813.1.
- Maltotetraose => Maltosyltrehalose in the cytosol. Maltooligosyltrehalose synthase (maltotetraose), encoded by WP_009210811.1.
- H2O + Maltosyltrehalose => Maltose + Trehalose in the cytosol. Maltooligosyltrehalose trehalohydrolase (maltosyltrehalose), encoded by WP_009210813.1.
- Maltoheptaose => Maltopentaosyltrehalose in the cytosol. Maltooligosyltrehalose synthase (maltoheptaose), encoded by WP_009210811.1.
- H2O + Maltopentaosyltrehalose => Maltopentaose + Trehalose in the cytosol. Maltooligosyltrehalose trehalohydrolase (maltopentaosyltrehalose), encoded by WP_009210813.1.
- Maltopentaose => Maltotriosyltrehalose in the cytosol. Maltooligosyltrehalose synthase (maltopentaose), encoded by WP_009210811.1.
- H2O + Maltotriosyltrehalose => Maltotriose + Trehalose in the cytosol. Maltooligosyltrehalose trehalohydrolase (maltotriosyltrehalose), encoded by WP_009210813.1.
- Formyl-CoA + Oxalate <=> Formate + Oxalyl-CoA in the cytosol. Formyl-CoA Transferase (EC 2.8.3.16), encoded by WP_009208059.1 or WP_009210685.1.
- Glycerol 2-phosphate + H2O => Glycerol + Phosphate in the cytosol. Glycerol-2-phosphate phosphatase (EC 3.1.3.19), encoded by WP_009208694.1.
- D-Galactarate => 5-Dehydro-4-deoxy-D-glucarate + H2O in the cytosol. Galactarate dehydratase (EC 4.2.1.42), encoded by WP_040324915.1.
- 5-Dehydro-4-deoxy-D-glucarate => 2-Hydroxy-3-oxopropanoate + Pyruvate in the cytosol. 5-dehydro-4-deoxyglucarate aldolase (EC 4.1.2.20), encoded by WP_009208832.1 or WP_009209038.1.
- Hydroxypyruvate <=> 2-Hydroxy-3-oxopropanoate in the cytosol. Hydroxypyruvate isomerase (EC 5.3.1.22), encoded by WP_009210380.1 or WP_009210509.1.
- 2-Hydroxy-3-oxopropanoate + H+ + NADH <=> (R)-Glycerate + NAD+ in the cytosol. Tartronate semialdehyde reductase (EC 1.1.1.60), encoded by WP_009209225.1 or WP_009211203.1 or WP_040324940.1.
- D-Galactonate => 2-Dehydro-3-deoxy-D-galactonate + H2O in the cytosol. Galactonate dehydratase (EC 4.2.1.6), encoded by WP_009209868.1 or WP_009210403.1 or WP_009211232.1.
- 2-Dehydro-3-deoxy-D-galactonate + ATP => 2-Dehydro-3-deoxy-D-galactonate 6-phosphate + ADP + H+ in the cytosol. 2-dehydro-3-deoxygalactonokinase (EC 2.7.1.58), encoded by WP_009209869.1.
- Beta D-Galactose => D-Galactose in the periplasm. Aldose-1-epimerase (EC 5.1.3.3), encoded by WP_009208104.1 or WP_009211113.1.
- D-Glucuronate <=> D-Fructuronate in the cytosol. Glucuronate isomerase (D-glucuronate) (EC 5.3.1.12), encoded by WP_009207947.1.
- D-Mannonate + NAD+ <=> D-Fructuronate + H+ + NADH in the cytosol. Mannonate oxidoreductase (EC 1.1.1.57), encoded by WP_009207944.1.
- D-Galacturonate <=> D-Tagaturonate in the cytosol. Glucuronate isomerase (D-galacturonate) (EC 5.3.1.12), encoded by WP_009207947.1.
- D-Altronate + NAD+ <=> H+ + NADH + D-Tagaturonate in the cytosol. Tagaturonate reductase (EC 1.1.1.58), no gene assigned.
- ATP + D-Mannose => ADP + H+ + D-Mannose 6-phosphate in the cytosol. Hexokinase (D-mannose:ATP) (EC 2.7.1.7), encoded by WP_009208143.1.
- D-Mannose 1-phosphate <=> D-Mannose 6-phosphate in the cytosol. Phosphomannomutase (EC 5.4.2.8), encoded by WP_040325245.1.
- H+ + Hydroxypyruvate + NADH => (R)-Glycerate + NAD+ in the cytosol. Hydroxypyruvate reductase (NADH) (EC 1.1.1.81), encoded by WP_009208102.1 or WP_009208454.1 or WP_009208760.1 or WP_009211010.1.
- H+ + Hydroxypyruvate + NADPH => (R)-Glycerate + NADP+ in the cytosol. Hydroxypyruvate reductase (NADPH) (EC 1.1.1.81), encoded by WP_009208102.1 or WP_009208454.1.
- 5-Dehydro-D-gluconate + H+ + NADH <=> L-Idonate + NAD+ in the cytosol. L-idonate 5-dehydrogenase (EC 1.1.1.366), encoded by WP_009210401.1.
- 5-Dehydro-D-gluconate + H+ + NADPH => L-Idonate + NADP+ in the cytosol. L-indonate 5-dehydrogenase (NADP) (EC 1.1.1.264), encoded by WP_009210401.1.
- Myo-Inositol + NADP+ <=> H+ + NADPH + 2-Inosose in the cytosol. Ketoinositol reductase, encoded by WP_009210508.1.
- H2O + L-Lactaldehyde + NAD+ => 2 H+ + L-Lactate + NADH in the cytosol. Lactaldehyde dehydrogenase (EC 1.2.1.22), encoded by WP_009208396.1 or WP_009211254.1.
- D-Malate + NAD+ => CO2 + NADH + Pyruvate in the cytosol. Malate decarboxylating oxidoreductase (decarboxylating) (EC 1.1.1.83), encoded by WP_009211212.1.
- Succinyl-CoA => (R)-Methylmalonyl-CoA in the cytosol. Methylmalonyl-CoA mutase (EC 5.4.99.2), encoded by WP_009208586.1 and WP_009208587.1.
- (R)-Methylmalonyl-CoA <=> (S)-Methylmalonyl-CoA in the cytosol. Methylmalonyl-CoA epimerase (EC 5.1.99.1), encoded by WP_009209792.1.
- D-Mannonate => 2-Dehydro-3-deoxy-D-gluconate + H2O in the cytosol. D-mannonate hydrolyase (EC 4.2.1.8), encoded by WP_009207949.1.
- H+ + NADPH + O2 + Phenylacetyl-CoA => H2O + NADP+ + Ring 1,2-epoxyphenylacetyl-CoA in the cytosol. Ring 1,2-phenylacetyl-CoA epoxidase (NADPH), no gene assigned.
- Ring 1,2-epoxyphenylacetyl-CoA <=> 2-oxepin-2(3H)-ylideneacetyl-CoA in the cytosol. Ring 1,2-epoxyphenylacetyl-CoA isomerase (oxepin-CoA forming), encoded by WP_085931391.1.
- 2-oxepin-2(3H)-ylideneacetyl-CoA + 2 H2O + NADP+ => 3-oxo-5,6-dehydrosuberyl-CoA + 2 H+ + NADPH in the cytosol. Oxepin-CoA hydrolase/ 3-oxo-5,6-dehydrosuberyl-CoA semialdehyde dehydrogenase (NADP+), encoded by WP_009210933.1.
- 3-oxo-5,6-dehydrosuberyl-CoA + CoA => 2,3-dehydroadipyl-CoA + Acetyl-CoA in the cytosol. 3-oxo-5,6-dehydrosuberyl-CoA thiolase (EC 2.3.1.223), encoded by WP_009210641.1 and WP_085931391.1.
- 2,3-dehydroadipyl-CoA + H2O <=> (3S)-3-Hydroxyadipyl-CoA in the cytosol. 2,3-dehydroadipyl-CoA hydratase (EC 4.2.1.17), encoded by WP_009210640.1.
- (3S)-3-Hydroxyadipyl-CoA + NAD+ <=> H+ + NADH + 3-Oxoadipyl-CoA in the cytosol. 3-hydroxyadipyl-CoA dehydrogenase (NAD+) (EC 1.1.1.35), encoded by WP_009210513.1.
- 2-Phosphoglycolate + H2O => Glycolate + Phosphate in the cytosol. Phosphoglycolate phosphatase (EC 3.1.3.18), encoded by WP_009208593.1 or WP_009210835.1 or WP_009210928.1.
- Glycolate + Ubiquinone-8 => Glyoxylate + Ubiquinol-8 in the cytosol. Glycolate oxidase, encoded by (WP_009208278.1 and WP_009208279.1) or (WP_009208278.1 and WP_009208279.1 and WP_009208280.1).
- Glycolate + Menaquinone 8 => Glyoxylate + Menaquinol 8 in the cytosol. Glycolate oxidase, encoded by (WP_009208278.1 and WP_009208279.1) or (WP_009208278.1 and WP_009208279.1 and WP_009208280.1).
- 2-Demethylmenaquinone 8 + Glycolate => 2-Demethylmenaquinol 8 + Glyoxylate in the cytosol. Glycolate oxidase, encoded by (WP_009208278.1 and WP_009208279.1) or (WP_009208278.1 and WP_009208279.1 and WP_009208280.1).
- 2-Deoxy-D-ribose 1-phosphate <=> 2-Deoxy-D-ribose 5-phosphate in the cytosol. Phosphopentomutase 2 (deoxyribose) (EC 5.4.2.7), encoded by WP_040326135.1.
- 2-Deoxy-D-ribose 5-phosphate => Acetaldehyde + Glyceraldehyde 3-phosphate in the cytosol. Deoxyribose-phosphate aldolase (EC 4.1.2.4), encoded by WP_009208083.1.
- Acetaldehyde + H2O + NAD+ => Acetate + 2 H+ + NADH in the cytosol. Aldehyde dehydrogenase (acetaldehyde, NAD) (EC 1.2.1.5), encoded by WP_009208396.1 or WP_009209231.1 or WP_040324943.1.
- Acetaldehyde + H2O + NADP+ => Acetate + 2 H+ + NADPH in the cytosol. Aldehyde dehydrogenase (acetaldehyde, NADP) (EC 1.2.1.5), encoded by WP_040324943.1.
- UDPglucose <=> UDPgalactose in the cytosol. UDPglucose 4-epimerase (EC 5.1.3.2), encoded by WP_009207989.1 or WP_009209941.1 or WP_009210093.1.
- H2O + Uridine => D-Ribose + Uracil in the cytosol. Uridine hydrolase (EC 3.2.2.3), encoded by WP_040324963.1.
- D-Xylose <=> D-Xylulose in the cytosol. Xylose isomerase (EC 5.3.1.5), encoded by WP_009208137.1.
- ATP + D-Xylulose => ADP + H+ + D-Xylulose 5-phosphate in the cytosol. Xylulokinase (EC 2.7.1.17), encoded by WP_009208139.1 or WP_009208824.1.
- Gamma-glutamyl-gamma-butyraldehyde + H2O + NADP+ <=> Gamma-glutamyl-gamma aminobutyric acid + 2 H+ + NADPH in the cytosol. Gamma-glutamyl-gamma aminobutyric acid dehydrogenase (EC 1.2.1.-), encoded by WP_040324943.1.
- Gamma-glutamyl-gamma aminobutyric acid + H2O => 4-Aminobutanoate + L-Glutamate in the cytosol. Gamma-glutamyl-gamma-aminobutyric acid hydrolase (EC 3.5.1.94), encoded by WP_009208535.1.
- ATP + L-Glutamate + Putrescine => ADP + Gamma-glutamyl-putrescine + H+ + Phosphate in the cytosol. Gamma glutamyl putrescine synthase (EC 6.3.1.11), encoded by WP_009208243.1.
- Gamma-glutamyl-putrescine + H2O + O2 => Gamma-glutamyl-gamma-butyraldehyde + Hydrogen peroxide + Ammonium in the cytosol. Gamma glutamyl putrescine oxidase, encoded by WP_009208242.1.

Subsystem: Alternate Carbon Metabolism